RNA biosynthesis > RNA polymerase II-dependent transcription > transcription elongation > SPT4-SPT5 transcription elongation complex
Asparagus officinalis, MapMan bin assignment (PLAZA 5.0)

Identifier: 15.3.5.3
Parent bin: RNA biosynthesis > RNA polymerase II-dependent transcription > transcription elongation
Child terms with annotated genes: RNA biosynthesis > RNA polymerase II-dependent transcription > transcription elongation > SPT4-SPT5 transcription elongation complex > component SPT4 (1); RNA biosynthesis > RNA polymerase II-dependent transcription > transcription elongation > SPT4-SPT5 transcription elongation complex > component SPT5 (1)

RNA biosynthesis > RNA polymerase II-dependent transcription > transcription elongation > SPT4-SPT5 transcription elongation complex > component SPT4 (1):
- evm.TU.AsparagusV1_03.1794.V1.1

RNA biosynthesis > RNA polymerase II-dependent transcription > transcription elongation > SPT4-SPT5 transcription elongation complex > component SPT5 (1):
evm.TU.AsparagusV1_05.376.V1.1
